Pathway: Phosphonate and phosphinate metabolism - Ensifer aridi
KEGG pathway eaw00440
Organism: Ensifer aridi (Prokaryotes > Bacteria > Alphaproteobacteria > Ensifer)
Genes are placed on KEGG's reference pathway by orthology. The organism may not use every step.
Only part of this genome's gene assignments is listed here.
Class: Metabolism > Metabolism of other amino acids

[Reactions]
  Methylphosphonate => alpha-D-Ribose 1-methylphosphonate 5-triphosphate. ATP + Methylphosphonate <=> alpha-D-Ribose 1-methylphosphonate 5-triphosphate + Adenine (R10185, EC 2.7.8.37). Catalysed by alpha-D-ribose 1-methylphosphonate 5-triphosphate synthase subunit PhnL: phnL (ACEP9W_26765); alpha-D-ribose 1-methylphosphonate 5-triphosphate synthase subunit PhnH: phnH (ACEP9W_26790); alpha-D-ribose 1-methylphosphonate 5-triphosphate synthase subunit PhnG: phnG (ACEP9W_26795).
  alpha-D-Ribose 1,2-cyclic phosphate 5-phosphate => D-Ribose 1,5-bisphosphate. alpha-D-Ribose 1,2-cyclic phosphate 5-phosphate + H2O <=> D-Ribose 1,5-bisphosphate (R10205, EC 3.1.4.55). Catalysed by phosphoribosyl 1,2-cyclic phosphate phosphodiesterase: ACEP9W_05425.
